# Carbohydrate metabolism > trehalose metabolism > trehalase

Organism: Eucalyptus grandis
Source: MapMan bin assignment (PLAZA 5.0)

Genes assigned to this bin (1):
- LOC104444090 (probable trehalase)

Identifier: 3.3.3
Parent bin: Carbohydrate metabolism > trehalose metabolism
